Pathway: Mycolic acid biosynthesis - Aeromonas oralensis
KEGG pathway aoj00074
Organism: Aeromonas oralensis (Prokaryotes > Bacteria > other Gammaproteobacteria > Aeromonas)
Genes are placed on KEGG's reference pathway by orthology. The organism may not use every step.
Only part of this genome's gene assignments is listed here.
Class: Metabolism > Lipid metabolism

Mycolic acids are alpha-alkyl, beta-hydroxy long-chain fatty acids, which are essential components of the cell walls of mycobacteria and related bacteria such as Nocardia and Rhodococcus. The structures of mycolic acids are composed of a meromycolic chain and an alpha-branch. Functional groups and carbon chain lengths vary depending on the genus, species and strain levels of bacteria. Corynebacteria also synthesize mycolic acids, called corynomycolic acids, which are shorter and less modified than mycobacterial mycolic acids. In mycobacteria, the biosynthetic pathway starts with de novo synthesis and elongation of fatty acids by FAS I and FAS II, respectively. FAS II products undergo further elongation, desaturation and modification to produce meromycolic acids, while carboxylation of very-long-chain acyl-CoA further elongated by FAS I yields carboxyacyl-CoA (alpha-branch). Mycolic beta-ketoester formed by condensation of the activated meromycolic chain and the carboxylated acyl chain, upon reduction, leads to the mature mycolate, TMM (trehalose monomycolate). Mycolyltransferase (Ag85) then catalyzes the transfer of a mycolate from TMM to the cell wall arabinogalactan and to other TMMs to form mAGP and TDM (trehalose dimycolate), respectively.

Reactions
* Apo-[acyl-carrier protein] => Acyl-carrier protein. CoA + Apo-[acyl-carrier protein] <=> Adenosine 3',5'-bisphosphate + Acyl-carrier protein (R01625, EC 2.7.8.7). Catalysed by enterobactin synthetase component D / holo-[acyl-carrier protein] synthase: amoD (ACPDZI_12460).
